Type IVB secretion/DNA transfer system in Geodermatophilaceae bacterium NBWT11

Genome GCA_014218215.1 (Actinomycetota); 1 of 7 orthologous groups present.

- DotG, Type IVB secretion/DNA transfer system protein DotG/IcmE, contains pentapeptide repeats (COG1357): F1C76_00425 (QNG38898.1, 271 aa), F1C76_10350 (QNG36936.1, 191 aa), F1C76_22140 (QNG38874.1, 199 aa)
Not found in this genome: DotC (COG6034), DotD (COG6035), DotE (COG6036), DotF (COG6037), DotH (COG6038), DotN (COG6039)
